# Phenylalanine, tyrosine and tryptophan biosynthesis - Maritalea myrionectae
KEGG pathway mmyr00400
Organism: Maritalea myrionectae (Prokaryotes > Bacteria > Alphaproteobacteria > Maritalea)
Genes are placed on KEGG's reference pathway by orthology. The organism may not use every step.
Class: Metabolism > Amino acid metabolism

Shikimate pathway, phosphoenolpyruvate + erythrose-4P => chorismate (module M00022, complete in this genome)
Step 1: Phosphoenolpyruvate + D-Erythrose 4-phosphate => 2-Dehydro-3-deoxy-D-arabino-heptonate 7-phosphate. Phosphoenolpyruvate + D-Erythrose 4-phosphate + H2O <=> 2-Dehydro-3-deoxy-D-arabino-heptonate 7-phosphate + Orthophosphate (R01826, EC 2.5.1.54). Catalysed by 3-deoxy-7-phosphoheptulonate synthase: MXMO3_02528.
Step 2: 2-Dehydro-3-deoxy-D-arabino-heptonate 7-phosphate => 3-Dehydroquinate. 2-Dehydro-3-deoxy-D-arabino-heptonate 7-phosphate <=> 3-Dehydroquinate + Orthophosphate (R03083, EC 4.2.3.4). Catalysed by 3-dehydroquinate synthase: MXMO3_00587.
Step 3: 3-Dehydroquinate <=> 3-Dehydroshikimate. 3-Dehydroquinate <=> 3-Dehydroshikimate + H2O (R03084, EC 4.2.1.10). Catalysed by 3-dehydroquinate dehydratase II: MXMO3_01986.
Step 4: 3-Dehydroshikimate <=> Shikimate. Shikimate + NADP+ <=> 3-Dehydroshikimate + NADPH + H+ (R02413, EC 1.1.1.25). Catalysed by shikimate dehydrogenase: MXMO3_00291.
Step 5: Shikimate => Shikimate 3-phosphate. ATP + Shikimate <=> ADP + Shikimate 3-phosphate (R02412, EC 2.7.1.71). Catalysed by shikimate kinase: MXMO3_00588.
Step 6: Shikimate 3-phosphate <=> 5-O-(1-Carboxyvinyl)-3-phosphoshikimate. Phosphoenolpyruvate + Shikimate 3-phosphate <=> Orthophosphate + 5-O-(1-Carboxyvinyl)-3-phosphoshikimate (R03460, EC 2.5.1.19). Catalysed by 3-phosphoshikimate 1-carboxyvinyltransferase: MXMO3_03409.
Step 7: 5-O-(1-Carboxyvinyl)-3-phosphoshikimate => Chorismate. 5-O-(1-Carboxyvinyl)-3-phosphoshikimate <=> Chorismate + Orthophosphate (R01714, EC 4.2.3.5). Catalysed by chorismate synthase: MXMO3_02683.

Tryptophan biosynthesis, chorismate => tryptophan (module M00023, complete in this genome)
Step 1: Chorismate => Anthranilate. Chorismate + Ammonia <=> Anthranilate + Pyruvate + H2O (R00985, EC 4.1.3.27). Catalysed by anthranilate synthase component I: MXMO3_02085; anthranilate synthase component II: MXMO3_02084. Alternatively: Chorismate + L-Glutamine <=> Anthranilate + Pyruvate + L-Glutamate (R00986, EC 4.1.3.27). Catalysed by anthranilate synthase component I: MXMO3_02085; anthranilate synthase component II: MXMO3_02084.
Step 2: Anthranilate <=> N-(5-Phospho-D-ribosyl)anthranilate. N-(5-Phospho-D-ribosyl)anthranilate + Diphosphate <=> Anthranilate + 5-Phospho-alpha-D-ribose 1-diphosphate (R01073, EC 2.4.2.18). Catalysed by anthranilate phosphoribosyltransferase: MXMO3_02083.
Step 3: N-(5-Phospho-D-ribosyl)anthranilate <=> 1-(2-Carboxyphenylamino)-1-deoxy-D-ribulose 5-phosphate (R03509, EC 5.3.1.24). Catalysed by phosphoribosylanthranilate isomerase: MXMO3_03415.
Step 4: 1-(2-Carboxyphenylamino)-1-deoxy-D-ribulose 5-phosphate <=> Indoleglycerol phosphate. 1-(2-Carboxyphenylamino)-1-deoxy-D-ribulose 5-phosphate <=> Indoleglycerol phosphate + CO2 + H2O (R03508, EC 4.1.1.48). Catalysed by indole-3-glycerol phosphate synthase: MXMO3_02082.
Step 5: Indoleglycerol phosphate <=> L-Tryptophan. L-Serine + Indoleglycerol phosphate <=> L-Tryptophan + D-Glyceraldehyde 3-phosphate + H2O (R02722, EC 4.2.1.20). Catalysed by tryptophan synthase alpha chain: MXMO3_03417; tryptophan synthase beta chain: MXMO3_03416.

Further reactions
Prephenate => Phenylpyruvate. Prephenate <=> Phenylpyruvate + H2O + CO2 (R01373, EC 4.2.1.51). Catalysed by prephenate dehydratase: MXMO3_03100.
Phenylpyruvate <=> L-Phenylalanine. L-Phenylalanine + 2-Oxoglutarate <=> Phenylpyruvate + L-Glutamate (R00694, EC 2.6.1.1, 2.6.1.9). Catalysed by aspartate aminotransferase: MXMO3_01310, MXMO3_00144; aspartate aminotransferase: MXMO3_02850; histidinol-phosphate aminotransferase: MXMO3_00503.
Prephenate <=> 3-(4-Hydroxyphenyl)pyruvate. Prephenate + NAD+ <=> 3-(4-Hydroxyphenyl)pyruvate + CO2 + NADH + H+ (R01728, EC 1.3.1.12). Catalysed by cyclohexadieny/prephenate dehydrogenase: MXMO3_00504.
3-(4-Hydroxyphenyl)pyruvate <=> L-Tyrosine. L-Tyrosine + 2-Oxoglutarate <=> 3-(4-Hydroxyphenyl)pyruvate + L-Glutamate (R00734, EC 2.6.1.1, 2.6.1.9). Catalysed by aspartate aminotransferase: MXMO3_01310, MXMO3_00144; aspartate aminotransferase: MXMO3_02850; histidinol-phosphate aminotransferase: MXMO3_00503.
L-Arogenate => L-Tyrosine. L-Arogenate + NAD+ <=> L-Tyrosine + CO2 + NADH + H+ (R00732, EC 1.3.1.43). Catalysed by cyclohexadieny/prephenate dehydrogenase: MXMO3_00504.
L-Arogenate => L-Phenylalanine. L-Arogenate <=> L-Phenylalanine + H2O + CO2 (R00691, EC 4.2.1.51). Catalysed by prephenate dehydratase: MXMO3_03100.
Indoleglycerol phosphate <=> Indole. Indoleglycerol phosphate <=> Indole + D-Glyceraldehyde 3-phosphate (R02340, EC 4.2.1.20). Catalysed by tryptophan synthase alpha chain: MXMO3_03417; tryptophan synthase beta chain: MXMO3_03416.
Indole => L-Tryptophan. L-Serine + Indole <=> L-Tryptophan + H2O (R00674, EC 4.2.1.20). Catalysed by tryptophan synthase alpha chain: MXMO3_03417; tryptophan synthase beta chain: MXMO3_03416.

Modules complete in this genome
Shikimate pathway, phosphoenolpyruvate + erythrose-4P => chorismate (M00022)
Tryptophan biosynthesis, chorismate => tryptophan (M00023)
